Organism: Gordonia aichiensis NBRC 108223. Proteins placed by automatic annotation (unreviewed entries).

Sub-pathway: D-glyceraldehyde 3-phosphate and acetaldehyde from 2-deoxy-alpha-D-ribose 1-phosphate
Step 2 of 2: deoxyribose-phosphate aldolase (EC 4.1.2.4). Genes: deoC (GOACH_04_02870, L7KG74)
  2-deoxy-D-ribose 5-phosphate = D-glyceraldehyde 3-phosphate + acetaldehyde [RHEA:12821]

Pathway: 2-deoxy-D-ribose 1-phosphate degradation (carbohydrate degradation) in Gordonia aichiensis NBRC 108223.
